# Cysteine and methionine metabolism - Metarhizium robertsii
KEGG pathway maj00270
Organism: Metarhizium robertsii (Eukaryotes > Fungi > Ascomycetes > Sordariomycetes)
Projected from a reference pathway through KEGG orthologs, so not all of it need apply to this organism.
Class: Metabolism > Amino acid metabolism

Cysteine and methionine are sulfur-containing amino acids. Cysteine is synthesized from serine through different pathways in different organism groups. In bacteria and plants, cysteine is converted from serine (via acetylserine) by transfer of hydrogen sulfide. In animals, methionine-derived homocysteine is used as sulfur source and its condensation product with serine (cystathionine) is converted to cysteine. Cysteine is metabolized to pyruvate in multiple routes. Methionine is an essential amino acid, which animals cannot synthesize. In bacteria and plants, methionine is synthesized from aspartate. S-Adenosylmethionine (SAM), synthesized from methionine and ATP, is a methyl group donor in many important transfer reactions including DNA methylation for regulation of gene expression. SAM may also be used to regenerate methionine in the methionine salvage pathway.

Methionine biosynthesis, aspartate => homoserine => methionine (module M00017, complete in this genome)
1. L-Aspartate => 4-Phospho-L-aspartate. ATP + L-Aspartate <=> ADP + 4-Phospho-L-aspartate (R00480, EC 2.7.2.4). Catalysed by aspartate kinase: MAA_06807.
2. 4-Phospho-L-aspartate => L-Aspartate 4-semialdehyde. L-Aspartate 4-semialdehyde + Orthophosphate + NADP+ <=> 4-Phospho-L-aspartate + NADPH + H+ (R02291, EC 1.2.1.11). Catalysed by aspartate-semialdehyde dehydrogenase: MAA_07395.
3. L-Aspartate 4-semialdehyde <=> L-Homoserine. L-Homoserine + NAD+ <=> L-Aspartate 4-semialdehyde + NADH + H+ (R01773, EC 1.1.1.3). Catalysed by homoserine dehydrogenase: MAA_02046. Alternatively: L-Homoserine + NADP+ <=> L-Aspartate 4-semialdehyde + NADPH + H+ (R01775, EC 1.1.1.3). Catalysed by homoserine dehydrogenase: MAA_02046.
4. L-Homoserine <=> O-Succinyl-L-homoserine. Succinyl-CoA + L-Homoserine <=> CoA + O-Succinyl-L-homoserine (R01777, EC 2.3.1.46). Catalysed by homoserine O-acetyltransferase/O-succinyltransferase: MAA_04828.
5. O-Succinyl-L-homoserine => L-Cystathionine. O-Succinyl-L-homoserine + L-Cysteine <=> L-Cystathionine + Succinate (R03260, EC 2.5.1.48). Catalysed by cystathionine gamma-synthase: MAA_01033, MAA_04478, MAA_04959, MAA_05624.
6. From the product of step 3: L-Homoserine => O-Phospho-L-homoserine. ATP + L-Homoserine <=> ADP + O-Phospho-L-homoserine (R01771, EC 2.7.1.39). Catalysed by homoserine kinase: MAA_03125.
7. O-Phospho-L-homoserine => L-Cystathionine. Reaction R13363. No gene is listed for this step.
8. L-Cystathionine => L-Homocysteine. L-Cystathionine + H2O <=> L-Homocysteine + Ammonia + Pyruvate (R01286, EC 4.4.1.13). Catalysed by cysteine-S-conjugate beta-lyase: MAA_01084.
9. L-Homocysteine => L-Methionine. 5-Methyltetrahydropteroyltri-L-glutamate + L-Homocysteine <=> Tetrahydropteroyltri-L-glutamate + L-Methionine (R04405, EC 2.1.1.14). Catalysed by 5-methyltetrahydropteroyltriglutamate--homocysteine methyltransferase: MAA_02825.

Methionine salvage pathway (module M00034, complete in this genome)
1. L-Methionine => S-Adenosyl-L-methionine. Orthophosphate + Diphosphate + S-Adenosyl-L-methionine <=> ATP + L-Methionine + H2O (R00177, EC 2.5.1.6). Catalysed by S-adenosylmethionine synthetase: MAA_04279.
2. S-Adenosyl-L-methionine => S-Adenosylmethioninamine. S-Adenosyl-L-methionine + H+ <=> S-Adenosylmethioninamine + CO2 (R00178, EC 4.1.1.50). Catalysed by S-adenosylmethionine decarboxylase: MAA_09621.
3. S-Adenosylmethioninamine => 5'-Methylthioadenosine. S-Adenosylmethioninamine + Putrescine <=> 5'-Methylthioadenosine + Spermidine (R01920, EC 2.5.1.16). Catalysed by spermidine synthase: MAA_05604.
4. 5'-Methylthioadenosine => 5-Methylthio-D-ribose. Reaction R01401. No gene is listed for this step.
5. 5-Methylthio-D-ribose => S-Methyl-5-thio-D-ribose 1-phosphate. Reaction R04143. No gene is listed for this step.
  Alternative to steps 4-5: 5'-Methylthioadenosine => S-Methyl-5-thio-D-ribose 1-phosphate. 5'-Methylthioadenosine + Orthophosphate <=> Adenine + S-Methyl-5-thio-D-ribose 1-phosphate (R01402, EC 2.4.2.28). Catalysed by 5'-methylthioadenosine phosphorylase: MAA_02256.
6. S-Methyl-5-thio-D-ribose 1-phosphate <=> S-Methyl-5-thio-D-ribulose 1-phosphate (R04420, EC 5.3.1.23). Catalysed by methylthioribose-1-phosphate isomerase: MAA_01189.
7. S-Methyl-5-thio-D-ribulose 1-phosphate => 2,3-Diketo-5-methylthiopentyl-1-phosphate. S-Methyl-5-thio-D-ribulose 1-phosphate <=> 2,3-Diketo-5-methylthiopentyl-1-phosphate + H2O (R07392, EC 4.2.1.109). Catalysed by methylthioribulose-1-phosphate dehydratase: MAA_04215.
8. 2,3-Diketo-5-methylthiopentyl-1-phosphate => 2-Hydroxy-3-keto-5-methylthiopentenyl-1-phosphate. Reaction R07393. No gene is listed for this step.
9. 2-Hydroxy-3-keto-5-methylthiopentenyl-1-phosphate => 1,2-Dihydroxy-5-(methylthio)pent-1-en-3-one. Reaction R07394. No gene is listed for this step.
  Alternative to steps 8-9: 2,3-Diketo-5-methylthiopentyl-1-phosphate => 1,2-Dihydroxy-5-(methylthio)pent-1-en-3-one. 2,3-Diketo-5-methylthiopentyl-1-phosphate + H2O <=> 1,2-Dihydroxy-5-(methylthio)pent-1-en-3-one + Orthophosphate (R07395, EC 3.1.3.77). Catalysed by enolase-phosphatase E1: MAA_00599.
10. 1,2-Dihydroxy-5-(methylthio)pent-1-en-3-one => 4-Methylthio-2-oxobutanoic acid. 1,2-Dihydroxy-5-(methylthio)pent-1-en-3-one + Oxygen <=> 4-Methylthio-2-oxobutanoic acid + Formate (R07364, EC 1.13.11.54). Catalysed by 1,2-dihydroxy-3-keto-5-methylthiopentene dioxygenase: MAA_03647.
11. 4-Methylthio-2-oxobutanoic acid => L-Methionine. Reaction R07396 or R12507. No gene is listed for this step.

Methionine degradation (module M00035, complete in this genome)
1. L-Methionine => S-Adenosyl-L-methionine. Reaction R00177 (MAA_04279), as in step 1 of module M00034.
2. S-Adenosyl-L-methionine => S-Adenosyl-L-homocysteine. S-Adenosyl-L-methionine + DNA cytosine <=> S-Adenosyl-L-homocysteine + 5-Methylcytosine in DNA (R04858, EC 2.1.1.37). Catalysed by DNA (cytosine-5)-methyltransferase 1: MAA_03836, MAA_04944.
3. S-Adenosyl-L-homocysteine => L-Homocysteine. S-Adenosyl-L-homocysteine + H2O <=> Adenosine + L-Homocysteine (R00192, EC 3.13.2.1). Catalysed by adenosylhomocysteinase: MAA_03376.
4. L-Serine + L-Homocysteine => L-Cystathionine. L-Serine + L-Homocysteine <=> L-Cystathionine + H2O (R01290, EC 4.2.1.22). Catalysed by cystathionine beta-synthase: MAA_09697.

Further reactions
  L-Cystathionine <=> L-Cysteine. L-Cystathionine + H2O <=> L-Cysteine + Ammonia + 2-Oxobutanoate (R01001, EC 4.4.1.1). Catalysed by cystathionine gamma-lyase: MAA_03905.
  S-Adenosyl-L-methionine => 1-Aminocyclopropane-1-carboxylate. S-Adenosyl-L-methionine <=> 1-Aminocyclopropane-1-carboxylate + 5'-Methylthioadenosine (R00179, EC 4.4.1.14). Catalysed by 1-aminocyclopropane-1-carboxylate synthase: MAA_09080.
  O-Acetyl-L-serine + Hydrogen sulfide => L-Cysteine. O-Acetyl-L-serine + Hydrogen sulfide <=> L-Cysteine + Acetate (R00897, EC 2.5.1.47). Catalysed by cysteine synthase: MAA_00671; O-acetylhomoserine/O-acetylserine sulfhydrylase: MAA_01833.
  4-Methylthio-2-oxobutanoic acid => L-Methionine. L-Methionine + H2O + Oxygen <=> 4-Methylthio-2-oxobutanoic acid + Ammonia + Hydrogen peroxide (R00648, EC 1.4.3.2). Catalysed by L-amino-acid oxidase: MAA_06632.
  1,2-Dihydroxy-5-(methylthio)pent-1-en-3-one => 3-(Methylthio)propanoate. 1,2-Dihydroxy-5-(methylthio)pent-1-en-3-one + Oxygen <=> 3-(Methylthio)propanoate + Formate + CO (R07363, EC 1.13.11.53). Catalysed by 1,2-dihydroxy-3-keto-5-methylthiopentene dioxygenase: MAA_03647.
  L-Homocysteine => L-Methionine. S-Methyl-L-methionine + L-Homocysteine <=> 2 L-Methionine (R11063, EC 2.1.1.10). Catalysed by homocysteine S-methyltransferase: MAA_01064.
  L-Homoserine => O-Acetyl-L-homoserine. Acetyl-CoA + L-Homoserine <=> CoA + O-Acetyl-L-homoserine (R01776, EC 2.3.1.31). Catalysed by homoserine O-acetyltransferase/O-succinyltransferase: MAA_04828.
  O-Acetyl-L-homoserine => L-Homocysteine. O-Acetyl-L-homoserine + Thiosulfate + Thioredoxin + H+ <=> L-Homocysteine + Sulfite + Thioredoxin disulfide + Acetate (R02026). Catalysed by cystathionine gamma-synthase: MAA_01033, MAA_04478, MAA_04959, MAA_05624.
  O-Acetyl-L-homoserine => L-Cystathionine. O-Acetyl-L-homoserine + L-Cysteine <=> L-Cystathionine + Acetate (R03217, EC 2.5.1.48). Catalysed by cystathionine gamma-synthase: MAA_01033, MAA_04478, MAA_04959, MAA_05624.
  O-Succinyl-L-homoserine => 2-Oxobutanoate. O-Succinyl-L-homoserine + H2O <=> 2-Oxobutanoate + Succinate + Ammonia (R00999, EC 2.5.1.48). Catalysed by cystathionine gamma-synthase: MAA_01033, MAA_04478, MAA_04959, MAA_05624.
  2-Oxobutanoate <=> (S)-2-Aminobutanoate. (S)-2-Aminobutanoate + 2-Oxoglutarate <=> 2-Oxobutanoate + L-Glutamate (R10991, EC 2.6.1.42). Catalysed by branched-chain amino acid aminotransferase: MAA_01645, MAA_02100, MAA_07934, MAA_08066, MAA_10039.
  (S)-2-Aminobutanoate => gamma-L-Glutamyl-L-2-aminobutyrate. ATP + L-Glutamate + (S)-2-Aminobutanoate <=> ADP + Orthophosphate + gamma-L-Glutamyl-L-2-aminobutyrate (R10993, EC 6.3.2.2). Catalysed by glutamate---cysteine ligase catalytic subunit: MAA_05600; glutamate---cysteine ligase regulatory subunit: MAA_05640.
  gamma-L-Glutamyl-L-2-aminobutyrate => Ophthalmate. ATP + gamma-L-Glutamyl-L-2-aminobutyrate + Glycine <=> ADP + Orthophosphate + Ophthalmate (R10994, EC 6.3.2.3). Catalysed by glutathione synthase: MAA_05939.
  O-Succinyl-L-homoserine => L-Homocysteine. O-Succinyl-L-homoserine + Hydrogen sulfide <=> L-Homocysteine + Succinate (R01288, EC 2.5.1.48). Catalysed by cystathionine gamma-synthase: MAA_01033, MAA_04478, MAA_04959, MAA_05624.
  L-Cysteine <=> Pyruvate. L-Cysteine + H2O <=> Hydrogen sulfide + Pyruvate + Ammonia (R00782, EC 4.4.1.1, 4.4.1.13). Catalysed by cystathionine gamma-lyase: MAA_03905; cysteine-S-conjugate beta-lyase: MAA_01084.
  L-Cysteine => 3-Sulfino-L-alanine. L-Cysteine + Oxygen <=> 3-Sulfino-L-alanine (R00893, EC 1.13.11.20). Catalysed by cysteine dioxygenase: MAA_05067.
  3-Sulfino-L-alanine => 3-Sulfinylpyruvate. 3-Sulfino-L-alanine + 2-Oxoglutarate <=> 3-Sulfinylpyruvate + L-Glutamate (R02619, EC 2.6.1.1). Catalysed by aspartate aminotransferase, cytoplasmic: MAA_06467; aspartate aminotransferase, mitochondrial: MAA_02669.
  Mercaptopyruvate => 3-Mercaptolactate. 3-Mercaptolactate + NAD+ <=> Mercaptopyruvate + NADH + H+ (R03104, EC 1.1.1.27). Catalysed by L-lactate dehydrogenase: MAA_09321.
  Mercaptopyruvate => Pyruvate. Mercaptopyruvate + Thioredoxin <=> Hydrogen sulfide + Pyruvate + Thioredoxin disulfide (R03105, EC 2.8.1.2). Catalysed by thiosulfate/3-mercaptopyruvate sulfurtransferase: MAA_00519.
  L-Cysteine <=> Mercaptopyruvate. L-Cysteine + 2-Oxoglutarate <=> Mercaptopyruvate + Glutamate (R00896, EC 2.6.1.1). Catalysed by aspartate aminotransferase, cytoplasmic: MAA_06467; aspartate aminotransferase, mitochondrial: MAA_02669.
  L-Cysteate <=> 3-Sulfopyruvate. L-Cysteate + 2-Oxoglutarate <=> 3-Sulfopyruvate + L-Glutamate (R02433, EC 2.6.1.1). Catalysed by aspartate aminotransferase, cytoplasmic: MAA_06467; aspartate aminotransferase, mitochondrial: MAA_02669.
  L-Cystine => Thiocysteine. L-Cystine + H2O <=> Pyruvate + Ammonia + Thiocysteine (R02408, EC 4.4.1.1, 4.4.1.13). Catalysed by cystathionine gamma-lyase: MAA_03905; cysteine-S-conjugate beta-lyase: MAA_01084.
  L-Serine => Dehydroalanine. L-Serine <=> Dehydroalanine + H2O (R00590, EC 4.3.1.17). Catalysed by L-serine/L-threonine ammonia-lyase: MAA_00132, MAA_08733.
  O-Phospho-L-serine <=> 3-Phosphonooxypyruvate. O-Phospho-L-serine + 2-Oxoglutarate <=> 3-Phosphonooxypyruvate + L-Glutamate (R04173, EC 2.6.1.52). Catalysed by phosphoserine aminotransferase: MAA_01249.
  3-Phosphonooxypyruvate <=> 3-Phospho-D-glycerate. 3-Phospho-D-glycerate + NAD+ <=> 3-Phosphonooxypyruvate + NADH + H+ (R01513, EC 1.1.1.95). Catalysed by D-3-phosphoglycerate dehydrogenase / 2-oxoglutarate reductase: MAA_02129, MAA_06843.
  O-Phospho-L-serine => L-Cysteine. O-Phospho-L-serine + Hydrogen sulfide <=> L-Cysteine + Orthophosphate (R07274, EC 2.5.1.47). Catalysed by cysteine synthase: MAA_00671.
  1-Aminocyclopropane-1-carboxylate => 2-Oxobutanoate. 1-Aminocyclopropane-1-carboxylate + H2O <=> 2-Oxobutanoate + Ammonia (R00997, EC 3.5.99.7). Catalysed by 1-aminocyclopropane-1-carboxylate deaminase: MAA_00311, MAA_09201.
  L-Methionine S-oxide => L-Methionine. L-Methionine + Thioredoxin disulfide + H2O <=> L-Methionine S-oxide + Thioredoxin (R02025, EC 1.8.4.14). Catalysed by L-methionine (R)-S-oxide reductase: MAA_02917.
  (2R)-3-Sulfolactate <=> 3-Sulfopyruvate. (2R)-3-Sulfolactate + NAD+ <=> 3-Sulfopyruvate + NADH + H+ (R07136, EC 1.1.1.37). Catalysed by malate dehydrogenase: MAA_00516, MAA_05537.

Other genes on the map
  MAA_00168: aminotransferase [K00838; EC 2.6.1.57, 2.6.1.39, 2.6.1.27, 2.6.1.5]

Compounds on the reference map, across all species
S-Adenosyl-L-methionine; S-Adenosyl-L-homocysteine; Pyruvate; L-Alanine; L-Aspartate; Glutathione; Sulfate; L-Serine; L-Methionine; Sulfite; L-Cysteine; 2-Oxobutanoate; L-Homocysteine; 5'-Methylthioadenosine; 3-Phospho-D-glycerate; L-Homoserine; Hydrogen sulfide; Methanethiol; L-Aspartate 4-semialdehyde; L-Cystine; L-Cysteate; 3-Sulfino-L-alanine; D-Cysteine; Mercaptopyruvate; O-Acetyl-L-serine; O-Phospho-L-serine; O-Acetyl-L-homoserine; O-Succinyl-L-homoserine; S-Adenosylmethioninamine; 4-Methylthio-2-oxobutanoic acid; 1-Aminocyclopropane-1-carboxylate; L-Homocystine; Thiocysteine; Dehydroalanine; L-Cystathionine; (S)-2-Aminobutanoate; L-Methionine S-oxide; 4-Phospho-L-aspartate; 5-Methylthio-D-ribose; N-Formylmethionine; 3-Phosphonooxypyruvate; S-Inosyl-L-homocysteine; S-Ribosyl-L-homocysteine; S-Methyl-5-thio-D-ribose 1-phosphate; S-Methyl-5-thio-D-ribulose 1-phosphate; Nicotianamine; Aminoacyl-L-methionine; S-Glutathionyl-L-cysteine; 3-Sulfinylpyruvate; 3-Sulfopyruvate; 3-Mercaptolactate; S-Sulfo-L-cysteine; Ethylene; 3-(Methylthio)propanoate; Sulfur dioxide; 1-Deoxy-D-xylulose 5-phosphate; HSO3-; (S)-3-Sulfolactate; (2R)-3-Sulfolactate; 1,2-Dihydroxy-5-(methylthio)pent-1-en-3-one; 2,3-Diketo-5-methylthiopentyl-1-phosphate; 2-Hydroxy-3-keto-5-methylthiopentenyl-1-phosphate; N-Acyl-L-homoserine lactone; 5'-S-Methyl-5'-thioinosine; gamma-L-Glutamyl-L-2-aminobutyrate; Ophthalmate; S-Methyl-1-thio-D-xylulose 5-phosphate

Modules complete in this genome
  Methionine degradation (M00035)
  Methionine salvage pathway (M00034)
  Cysteine biosynthesis, homocysteine + serine => cysteine (M00338)
  Methionine biosynthesis, aspartate => homoserine => methionine (M00017)

Related pathways
  Glycolysis / Gluconeogenesis; Alanine, aspartate and glutamate metabolism; Glycine, serine and threonine metabolism; Valine, leucine and isoleucine biosynthesis; Taurine and hypotaurine metabolism; Glutathione metabolism; Pyruvate metabolism; Propanoate metabolism; Pantothenate and CoA biosynthesis; Terpenoid backbone biosynthesis; Sulfur metabolism
